Organism: Homo sapiens
Evidence: text mining, prediction, high-throughput screens or automatic expansion of pathway diagrams; not curated as such by hand

Text-mined or predicted regulation:
TP53 (Cellular tumor antigen p53) regulates transcription of [this gene product] [PAZAR, DoRothEA confidence D; PMID 21394211]
Transcription factors without a cited paper, each regulates transcription of [this gene product]: CEBPA, CTCF, E2F1, EGR1, FOS, HNF4A, MITF, PRDM14, RUNX1, SOX2 [PAZAR, DoRothEA confidence D]; RAD21 [ENCODE-proximal]

Target: TAFA3
Identifier: Q7Z5A8
Protein name: Chemokine-like protein TAFA-3